Pathway: Oxidative phosphorylation - Thermodesulfobium narugense
KEGG pathway tnr00190
Organism: Thermodesulfobium narugense (Prokaryotes > Bacteria > Thermodesulfobiota > Thermodesulfobium)
Projected from a reference pathway through KEGG orthologs, so not all of it need apply to this organism.
Only part of this genome's gene assignments is listed here.
Class: Metabolism > Energy metabolism

Reactions:
Succinate + Quinone => Fumarate + Hydroquinone. Quinone + Succinate <=> Hydroquinone + Fumarate (R02164, EC 1.3.5.1). Catalysed by succinate dehydrogenase flavoprotein subunit: Thena_0192; succinate dehydrogenase iron-sulfur subunit: Thena_0193.
Ubiquinone + NADH + H+ => Ubiquinol + NAD+. Ubiquinone + NADH + H+ + 4 H+ <=> Ubiquinol + NAD+ + 4 H+ (R11945, EC 7.1.1.2). Catalysed by NADH-quinone oxidoreductase subunit A: Thena_1753; NADH-quinone oxidoreductase subunit C: Thena_1752; NADH-quinone oxidoreductase subunit D: Thena_1755; NADH-quinone oxidoreductase subunit E: Thena_1039; NADH-quinone oxidoreductase subunit F: Thena_1041; NADH-quinone oxidoreductase subunit H: Thena_1751; NADH-quinone oxidoreductase subunit J: Thena_1750; NADH-quinone oxidoreductase subunit K: Thena_1749; NADH-quinone oxidoreductase subunit M: Thena_1744; NADH-quinone oxidoreductase subunit N: Thena_0638, Thena_1743; NADH dehydrogenase (ubiquinone) Fe-S protein 7: Thena_1756.

Other genes on the map:
Thena_1530: cytochrome bd ubiquinol oxidase subunit I [K00425; EC 7.1.1.7]
Thena_1529: cytochrome d ubiquinol oxidase, subunit II [K00426; EC 7.1.1.7]
Thena_0327: Polyphosphate kinase [K00937; EC 2.7.4.1]
Thena_0593: ATP synthase subunit c [K02110]
Thena_0596: ATP synthase subunit alpha [K02111; EC 7.1.2.2, 7.2.2.1]
Thena_0598: ATP synthase subunit beta [K02112; EC 7.1.2.2, 7.2.2.1]
Thena_0599: ATP synthase epsilon chain [K02114]
Thena_0597: ATP synthase gamma chain [K02115]
Thena_1677: HAD-superfamily hydrolase, subfamily IA, variant 1 [K06019; EC 3.6.1.1]
Thena_0479: Inorganic diphosphatase [K15986; EC 3.6.1.1]

Modules complete in this genome:
F-type ATPase, prokaryotes and chloroplasts (M00157)
